Organism: Tinamus guttatus. Proteins placed by automatic annotation (unreviewed entries).

Other members. Genes: N309_10846 (A0A099YXQ6), N309_04972 (A0A099Z436), N309_09413 (A0A099Z4V5), N309_09188 (A0A099Z584), N309_10998 (A0A099Z5X2), N309_15084 (A0A099ZGA2), N309_13853 (A0A099ZNW3)

Pathway: protein sumoylation (protein modification) in Tinamus guttatus.
